EMBL GEMs Bacillus tuaregi Marseille P2489: Murein Biosynthesis
Organism: Bacillus tuaregi Marseille P2489
12 reactions and 7 genes.
The model file names no subsystems; reactions are grouped by the subsystem or pathway that their identifiers have in BiGG, VMH, KEGG or MetaCyc, so a group may be only a fragment of its pathway.

reaction | equation | compartment | EC | gene rule | PMID
ACNPLYS: N-Acetylneuraminate pyruvate-lyase | N-Acetyl-D-mannosamine + H2O + Phosphoenolpyruvate → N-Acetylneuraminate + Phosphate | cytosol | 2.5.1.56 | WP_071393410.1 | -
MDDCP5pp: Murein D,D-carboxypeptidase (murein5p3p) (periplasm) | H2O + Two linked disacharide pentapeptide and tripeptide murein units (uncrosslinked, middle of chain) → D-Alanine + Two linked disacharide tetrapeptide and tripeptide murein units (uncrosslinked, middle of chain) | periplasm | 3.4.16.4 | WP_071393099.1 or WP_071394895.1 | -
MPTG: Murein polymerizing transglycosylase | 2 Undecaprenyl-diphospho-N-acetylmuramoyl-(N-acetylglucosamine)-L-ala-D-glu-meso-2,6-diaminopimeloyl-D-ala-D-ala [cytosol] → 2 H+ [cytosol] + 2 Undecaprenyl diphosphate [cytosol] + Two linked disacharide pentapeptide murein units (uncrosslinked, middle of chain) [periplasm] | several | - | WP_071393247.1 or WP_071395432.1 | -
MCTP1App: Murein crosslinking transpeptidase 1A:(A2pm->D-ala) (periplasm) | Two linked disacharide pentapeptide murein units (uncrosslinked, middle of chain) → D-Alanine + Two disacharide linked murein units, pentapeptide crosslinked tetrapeptide (A2pm->D-ala) (middle of chain) | periplasm | - | WP_071392646.1 or WP_071396973.1 | -
MDDCP1pp: Murein D,D-carboxypeptidase (murein5px4p) (periplasm) | H2O + Two disacharide linked murein units, pentapeptide crosslinked tetrapeptide (A2pm->D-ala) (middle of chain) → D-Alanine + Two disacharide linked murein units, tetrapeptide corsslinked tetrapeptide (A2pm->D-ala) (middle of chain) | periplasm | 3.4.16.4 | WP_071393099.1 or WP_071394895.1 | -
MCTP1Bpp: Murein crosslinking transpeptidase 1B:(A2pm->A2pm) (periplasm) | Two linked disacharide pentapeptide murein units (uncrosslinked, middle of chain) → D-Alanyl-D-alanine + Two disacharide linked murein units, pentapeptide corsslinked tripeptide (A2pm->A2pm) (middle of chain) | periplasm | - | WP_071392646.1 | -
MLDCP3App: Murein L,D-carboxypeptidase (murein5px3p) (periplasm) | H2O + Two disacharide linked murein units, pentapeptide corsslinked tripeptide (A2pm->A2pm) (middle of chain) → D-Alanyl-D-alanine + Two disacharide linked murein units, tripeptide crosslinked tripeptide (A2pm->A2pm) (middle of chain) | periplasm | 3.4.17.13 | - | -
MDDCP3pp: Murein D,D-carboxypeptidase (murein5p5p) (periplasm) | H2O + Two linked disacharide pentapeptide murein units (uncrosslinked, middle of chain) → D-Alanine + Two linked disacharide pentapeptide and tetrapeptide murein units (uncrosslinked, middle of chain) | periplasm | 3.4.16.4 | WP_071393099.1 or WP_071394895.1 | -
MDDCP4pp: Murein D,D-carboxypeptidase (murein5p4p) (periplasm) | H2O + Two linked disacharide pentapeptide and tetrapeptide murein units (uncrosslinked, middle of chain) → D-Alanine + Two linked disacharide tetrapeptide murein units (uncrosslinked, middle of chain) | periplasm | 3.4.16.4 | WP_071393099.1 or WP_071394895.1 | -
MPTG2: Murein polymerizing transglycosylase 2 (three linked units) | Undecaprenyl-diphospho-N-acetylmuramoyl-(N-acetylglucosamine)-L-ala-D-glu-meso-2,6-diaminopimeloyl-D-ala-D-ala [cytosol] + Two linked disacharide pentapeptide murein units (uncrosslinked, middle of chain) [periplasm] → H+ [cytosol] + Undecaprenyl diphosphate [cytosol] + Three linked disacharide pentapeptide murein units (uncrosslinked, middle of chain) [periplasm] | several | - | - | -
MCTP2App: Murein crosslinking transpeptidase 1A:(A2pm->D-ala) (periplasm) | Three linked disacharide pentapeptide murein units (uncrosslinked, middle of chain) → 2 D-Alanine + Three disacharide linked murein units (pentapeptide crosslinked tetrapeptide (A2pm->D-ala) tetrapeptide corsslinked tetrapeptide (A2pm->D-ala)) (middle of chain) | periplasm | - | WP_071392646.1 or WP_071396973.1 | -
MDDCP2pp: Murein D,D-carboxypeptidase (murein5px4px4p) (periplasm) | H2O + Three disacharide linked murein units (pentapeptide crosslinked tetrapeptide (A2pm->D-ala) tetrapeptide corsslinked tetrapeptide (A2pm->D-ala)) (middle of chain) → D-Alanine + Three disacharide linked murein units (tetrapeptide crosslinked tetrapeptide (A2pm->D-ala) & tetrapeptide corsslinked tetrapeptide (A2pm->D-ala)) (middle of chain) | periplasm | 3.4.16.4 | WP_071393099.1 or WP_071394895.1 | -

Genes: WP_071393410.1, WP_071392646.1, WP_071396973.1, WP_071393099.1, WP_071394895.1, WP_071393247.1, WP_071395432.1